A KEGG organism pathway
Organism: Caprimulgus europaeus (Eurasian nightjar)
The steps and any description are KEGG's general ones. This genome's genes are matched to them by orthology.
Only part of this genome's gene assignments is listed here.

Reaction sequence 1 (genes listed for only part of it):
1. Betaine => N,N-Dimethylglycine. Betaine + L-Homocysteine <=> N,N-Dimethylglycine + L-Methionine (R02821, EC 2.1.1.5). Catalysed by betaine-homocysteine S-methyltransferase: LOC306731163 (306731163).
2. N,N-Dimethylglycine => Sarcosine. Reaction R01565.
3. Sarcosine => Glycine. Sarcosine + Tetrahydrofolate + Electron-transferring flavoprotein <=> Glycine + 5,10-Methylenetetrahydrofolate + Reduced electron-transferring flavoprotein (R00611, EC 1.5.8.3). Catalysed by sarcosine dehydrogenase: SARDH (306727972).

Reaction sequence 2 (genes listed for only part of it):
1. L-Methionine => S-Adenosyl-L-methionine. Orthophosphate + Diphosphate + S-Adenosyl-L-methionine <=> ATP + L-Methionine + H2O (R00177, EC 2.5.1.6). Catalysed by S-adenosylmethionine synthetase: MAT1A (306719307), MAT2B (306721514), LOC306731563 (306731563).
2. S-Adenosyl-L-methionine => S-Adenosyl-L-homocysteine. S-Adenosyl-L-methionine + DNA cytosine <=> S-Adenosyl-L-homocysteine + 5-Methylcytosine in DNA (R04858, EC 2.1.1.37). Catalysed by DNA (cytosine-5)-methyltransferase 3: DNMT3A (306732734).
3. S-Adenosyl-L-homocysteine => L-Homocysteine. Reaction R00192.
4. L-Serine + L-Homocysteine => L-Cystathionine. L-Serine + L-Homocysteine <=> L-Cystathionine + H2O (R01290, EC 4.2.1.22). Catalysed by cystathionine beta-synthase: LOC306725556 (306725556), LOC306732743 (306732743).

Further reactions:
- 10-Formyltetrahydrofolate <=> Tetrahydrofolate. Tetrahydrofolate + Formate + ATP <=> ADP + Orthophosphate + 10-Formyltetrahydrofolate (R00943, EC 6.3.4.3). Catalysed by monofunctional C1-tetrahydrofolate synthase, mitochondrial: MTHFD1L (306732570).
- Choline => Betaine aldehyde. Choline + Acceptor <=> Betaine aldehyde + Reduced acceptor (R01025, EC 1.1.99.1). Catalysed by choline dehydrogenase: CHDH (306724122).
- Tetrahydrofolate <=> 5,10-Methylenetetrahydrofolate. [Protein]-S8-aminomethyldihydrolipoyllysine + Tetrahydrofolate <=> Dihydrolipoylprotein + 5,10-Methylenetetrahydrofolate + Ammonia (R04125, EC 2.1.2.10). Catalysed by glycine cleavage system T protein (aminomethyltransferase): AMT (306723869).
- 5,10-Methylenetetrahydrofolate => 5-Methyltetrahydrofolate. 5-Methyltetrahydrofolate + NADP+ <=> 5,10-Methylenetetrahydrofolate + NADPH + H+ (R01224, EC 1.5.1.53). Catalysed by methylenetetrahydrofolate reductase (NADPH): MTHFR (306728023).
- Dihydrofolate <=> Tetrahydrofolate. Tetrahydrofolate + NAD+ <=> Dihydrofolate + NADH + H+ (R00936, EC 1.5.1.3). Catalysed by dihydrofolate reductase: DHFR (306731378).
- Dihydrofolate <=> Tetrahydrofolate. Tetrahydrofolate + NADP+ <=> Dihydrofolate + NADPH + H+ (R00939, EC 1.5.1.3). Catalysed by dihydrofolate reductase: DHFR.
- 5,10-Methenyltetrahydrofolate => Folinic acid. Folinic acid <=> 5,10-Methenyltetrahydrofolate + H2O (R02300, EC 2.1.2.10). Catalysed by glycine cleavage system T protein (aminomethyltransferase): AMT.
- Folinic acid => 5,10-Methenyltetrahydrofolate. ATP + Folinic acid + H+ <=> ADP + Orthophosphate + 5,10-Methenyltetrahydrofolate (R02301, EC 6.3.3.2). Catalysed by 5-formyltetrahydrofolate cyclo-ligase: MTHFS (306719481).
- 5,10-Methenyltetrahydrofolate => Tetrahydrofolate. 5'-Phosphoribosylglycinamide + 5,10-Methenyltetrahydrofolate + H2O <=> 5'-Phosphoribosyl-N-formylglycinamide + Tetrahydrofolate (R04326, EC 2.1.2.2). Catalysed by phosphoribosylamine--glycine ligase / phosphoribosylglycinamide formyltransferase / phosphoribosylformylglycinamidine cyclo-ligase: GART (306720249), LOC306720280 (306720280).
- 10-Formyltetrahydrofolate => Tetrahydrofolate. 10-Formyltetrahydrofolate + NADP+ + H2O <=> Tetrahydrofolate + CO2 + NADPH + H+ (R00941, EC 1.5.1.6). Catalysed by formyltetrahydrofolate dehydrogenase: ALDH1L2 (306718879).
- 10-Formyltetrahydrofolate <=> Tetrahydrofolate. 10-Formyltetrahydrofolate + 5'-Phosphoribosylglycinamide <=> Tetrahydrofolate + 5'-Phosphoribosyl-N-formylglycinamide (R04325, EC 2.1.2.2). Catalysed by phosphoribosylamine--glycine ligase / phosphoribosylglycinamide formyltransferase / phosphoribosylformylglycinamidine cyclo-ligase: GART, LOC306720280.
- 10-Formyltetrahydrofolate <=> Tetrahydrofolate. 10-Formyltetrahydrofolate + 1-(5'-Phosphoribosyl)-5-amino-4-imidazolecarboxamide <=> Tetrahydrofolate + 1-(5'-Phosphoribosyl)-5-formamido-4-imidazolecarboxamide (R04560, EC 2.1.2.3). Catalysed by phosphoribosylaminoimidazolecarboxamide formyltransferase / IMP cyclohydrolase: ATIC (306723142).
- Folate => Tetrahydrofolate. Tetrahydrofolate + 2 NAD+ <=> Folate + 2 NADH + 2 H+ (R00937, EC 1.5.1.3). Catalysed by dihydrofolate reductase: DHFR.
- Folate => Tetrahydrofolate. Tetrahydrofolate + 2 NADP+ <=> Folate + 2 NADPH + 2 H+ (R00940, EC 1.5.1.3). Catalysed by dihydrofolate reductase: DHFR.
- Folate <=> Dihydrofolate. Dihydrofolate + NAD+ <=> Folate + NADH + H+ (R02235, EC 1.5.1.3). Catalysed by dihydrofolate reductase: DHFR.
- Folate <=> Dihydrofolate. Dihydrofolate + NADP+ <=> Folate + NADPH + H+ (R02236, EC 1.5.1.3). Catalysed by dihydrofolate reductase: DHFR.

Other genes on the map:
- DLD (306718506): dihydrolipoyl dehydrogenase [K00382; EC 1.8.1.4]

Name of this pathway: One carbon pool by folate - Caprimulgus europaeus (Eurasian nightjar)
KEGG pathway ceur00670
Class: Metabolism > Metabolism of cofactors and vitamins

Modules complete in this genome:
- Betaine metabolism, animals, betaine => glycine (M00974)
